Organism: Lautropia mirabilis ATCC 51599
Category: Metabolite Pathway / Metabolic
Propagated by homology from SMP0000814

Summary
E. coli is able to utilize L-ascorbate (vitamin C) as the sole source of carbon under anaerobic and aerobic conditions. Ascorbic acid in the cytoplasm is processed through a spontaneous reaction with a hydrogen ion and hydrogen peroxide, producing water, dehydroascorbic acid and ascorbic acid. Dehydroascorbic acid reacts with water spontaneously producing an isomer, dehydroascorbate (bicyclic form). The compound then loses a hydrogen ion resulting in a 2,3-Diketo-L-gulonate which is then reduced through a NADH dependent 2,3 diketo-L-gulonate reductase, releasing a NAD and 3-Dehydro-L-gulonate. 3-Dehydro-L-gulonate is phosphorylated through an ATP mediated L-xylulose/3-keto-L-gulonate kinase resulting in an ADP, hydrogen ion and a 3-Keto-L-gulonate 6 phosphate. L-ascorbate can also be imported and converted to L-ascorbate-6-phosphate by the L-ascorbate PTS transporter. L-ascorbate-6-phosphate reacts with a probable L-ascorbate-6-phosphate lactonase ulaG, resulting in a 3-keto-L-gulonate 6-phosphate. The compound 3-keto-L-gulonate 6-phosphate can then be processed aerobically or anaerobically. Aerobic: 3-keto-L-gulonate 6-phosphate is decarboxylated by a 3-keto-L-gulonate-6-phosphate decarboxylase ulaD, releasing carbon dioxide and L-xylulose-5-phosphate, which is then changed into an isomer by L-ribulose-5-phosphate 3-epimerase ulaE, resulting in L-ribulose 5-phosphate. The product also changes into a different isomer through a L-ribulose-5-phosphate 4-epimerase ulaF resulting in Xylulose 5-phosphate, which is finally used as part of the pentose phosphate pathway. Anaerobic: 3-keto-L-gulonate 6-phosphate is decarboxylated by 3-keto-L-gulonate 6-phosphate decarboxylase sgbH, releasing carbon dioxide and L-xylulose-5-phosphate, which is changed into an isomer by predicted L-xylulose 5-phosphate 3-epimerase, resulting in L-ribulose 5-phosphate. The product again changes into a different isomer through a L-ribulose-5-phosphate 4-epimerase resulting in Xylulose 5-phosphate. Xylulose 5-phosphate then continues as part of the pentose phosphate pathway. Expression of the ula regulon is regulated by the L-ascorbate 6-phosphate-binding repressor UlaR and by cAMP-CRP. Under aerobic conditions, metabolism of L-ascorbate is hindered by the special reactivity and toxicity of this compound in the presence of oxygen.

Reactions among these elements
1. Hydrogen peroxide + Hydrogen Ion + 2 Ascorbic acid => Dehydroascorbic acid + Ascorbic acid + 2 Water
2. Dehydroascorbic acid => 2,3-Diketo-L-gulonate + Hydrogen Ion
3. Dehydroascorbic acid + Water => dehydroascorbate (bicyclic form)
4. dehydroascorbate (bicyclic form) => Hydrogen Ion + 2,3-Diketo-L-gulonate

Proteins
Glycerol kinase; Cysteine--tRNA ligase; diguanylate cyclase; Phosphoenolpyruvate--protein phosphotransferase; Phosphoenolpyruvate synthase

Genes in the diagram
HMPREF0551_1540, glpK, HMPREF0551_1356, cysS, HMPREF0551_1304, mltG, HMPREF0551_0765, HMPREF0551_2641, HMPREF0551_2032, ptsP, mutS, ppsA, HMPREF0551_0872

Compounds and other labels in the diagram
2,3-Diketo-L-gulonate; 3-Dehydro-L-gulonate; 3-keto-L-gulonate 6-phosphate; Adenosine diphosphate; Adenosine triphosphate; Ascorbic acid; Carbon dioxide; dehydroascorbate (bicyclic form); Dehydroascorbic acid; Hydrogen Ion; Hydrogen peroxide; L-ascorbate 6-phosphate;  L-ribulose 5-phosphate; L-xylulose -5-phosphate; NAD; NADH; Phosphate; Protein; Water; Xylulose 5-phosphate

Pathway: Ascorbate Metabolism (SMP0385651)